Organism: Ascidiaceihabitans donghaensis. Proteins placed by automatic annotation (unreviewed entries).

Member: 3-hydroxyisobutyrate dehydrogenase (EC 1.1.1.31). Genes: mmsB_2 (ASD8599_01667, A0A2R8BCW8)
  3-hydroxy-2-methylpropanoate + NAD(+) = 2-methyl-3-oxopropanoate + NADH + H(+) [RHEA:17681]

Pathway: L-valine degradation (amino-acid degradation) in Ascidiaceihabitans donghaensis.
